Organism: Colletotrichum orbiculare MAFF 240422. Proteins placed by automatic annotation (unreviewed entries).

Member: pyridoxal 5'-phosphate synthase (glutamine hydrolyzing) (EC 4.3.3.6). Genes: pyroA (Cob_v012432, N4VJM0)
  aldehydo-D-ribose 5-phosphate + D-glyceraldehyde 3-phosphate + L-glutamine = pyridoxal 5'-phosphate + L-glutamate + phosphate + 3 H2O + H(+) [RHEA:31507]

Pathway: pyridoxal 5'-phosphate biosynthesis (cofactor biosynthesis) in Colletotrichum orbiculare MAFF 240422.
